MapMan bin: Photosynthesis > photophosphorylation > chlororespiration > NADH dehydrogenase-like (NDH) complex > subcomplex B > component PnsB4/NDF6
Species: Sorghum bicolor
Database: MapMan bin assignment (PLAZA 5.0)
Identifier: 1.1.8.1.3.4
Parent bin: Photosynthesis > photophosphorylation > chlororespiration > NADH dehydrogenase-like (NDH) complex > subcomplex B

Genes assigned to this bin (2):
- LOC8073405 (photosynthetic NDH subunit of subcomplex B 4, chloroplastic)
- LOC8068583 (photosynthetic NDH subunit of subcomplex B 4, chloroplastic)
